Glyoxylate cycle in Acinetobacter indicus CIP 110367

Class: Carbohydrate metabolism. Proteins placed by automatic annotation (unreviewed entries).

Sub-pathway: (S)-malate from isocitrate
Step 2 of 2: malate synthase (EC 2.3.3.9). Genes: glcB (P253_00697, V2UMJ3)
  glyoxylate + acetyl-CoA + H2O = (S)-malate + CoA + H(+) [RHEA:18181]
